Organism: Phyllostachys edulis
Source: MapMan bin assignment (PLAZA 5.0)

Genes assigned to this bin (2):
- PH02Gene18198
- PH02Gene47452

MapMan bin: Chromatin organisation > post-translational histone modification > histone acetylation > NuA4 histone acetyltransferase complex > Piccolo module > acetyltransferase component HAM
Identifier: 12.3.1.1.1.3
Parent bin: Chromatin organisation > post-translational histone modification > histone acetylation > NuA4 histone acetyltransferase complex > Piccolo module
